Organism: Paludibaculum fermentans P105, genome GCF_015277775.1 (Acidobacteriota); 7 of 9 orthologous groups of one pathway present.

- NadB, Aspartate oxidase (COG0029; EC 1.4.3.16): IRI77_RS23595 (WP_228486282.1, 511 aa)
  L-aspartate + O2 = iminosuccinate + H2O2
- NadA, Quinolinate synthase (COG0379; EC 2.5.1.72): IRI77_RS25170 (WP_194447753.1, 309 aa)
  iminosuccinate + dihydroxyacetone phosphate = quinolinate + phosphate + 2 H2O + H(+)
- NadC, Nicotinate-nucleotide pyrophosphorylase (COG0157; EC 2.4.2.19): IRI77_RS03940 (WP_228486585.1, 279 aa)
  nicotinate beta-D-ribonucleotide + CO2 + diphosphate = quinolinate + 5-phospho-alpha-D-ribose 1-diphosphate + 2 H(+)
- PncB, Nicotinate phosphoribosyltransferase (COG1488; EC 6.3.4.21): IRI77_RS19055 (WP_194446627.1, 439 aa)
  5-phospho-alpha-D-ribose 1-diphosphate + nicotinate + ATP + H2O = nicotinate beta-D-ribonucleotide + ADP + phosphate + diphosphate
- NadD, Nicotinate mononucleotide adenylyltransferase (COG1057; EC 2.7.7.18): IRI77_RS00885 (WP_194450211.1, 188 aa), IRI77_RS14620 (WP_194452782.1, 197 aa)
  nicotinate beta-D-ribonucleotide + ATP + H(+) = deamido-NAD(+) + diphosphate
- NadE, NAD+ synthase (COG0171; EC 6.3.1.5): IRI77_RS24900 (WP_194447702.1, 549 aa)
  deamido-NAD(+) + NH4(+) + ATP = AMP + diphosphate + NAD(+) + H(+)
- PncC, Nicotinamide mononucleotide deamidase (COG1546; EC 3.5.1.42): IRI77_RS31670 (WP_194448947.1, 410 aa)
  beta-nicotinamide D-ribonucleotide + H2O = nicotinate beta-D-ribonucleotide + NH4(+)
Not found in this genome: NadR (COG1056), NadR3 (COG3172)

Pathway or system: NAD biosynthesis.
